A KEGG organism pathway
Organism: Corynebacterium singulare (Prokaryotes > Bacteria > Actinomycetota > Corynebacterium)
Derived from the reference map by orthology, which does not show that the pathway is active here.

[Interactions and regulation (reference wiring, genes placed by orthology)]
- iscS activates thtR/sseB1.
- CSING_00630 [moaD] binds moeB/thiF.
- CSING_00630 [moaD] activates CSING_00615 [MOCS2B].
- iscS activates moeB/thiF.

[Genes]
- iscS (CSING_05970): cysteine desulfurase family protein [K04487; EC 2.8.1.7]
- thtR (CSING_03045): rhodanese-related sulfurtransferase [K01011; EC 2.8.1.1, 2.8.1.2]
- sseB1 (CSING_11955): rhodanese-related sulfurtransferase [K01011; EC 2.8.1.1, 2.8.1.2]
- mnmA (CSING_05995): tRNA (5-methylaminomethyl-2-thiouridylate)-methyltransferase [K00566; EC 2.8.1.13]
- CSING_00615: molybdopterin synthase subunit MoaE [K03635; EC 2.8.1.12]
- moaA (CSING_05790): molybdenum cofactor biosynthesis protein A [K03639; EC 4.1.99.22]
- CSING_00630: molybdopterin converting factor, small subunit [K03636]
- moeB (CSING_00590): dinucleotide-utilizing enzyme possibly involved in molybdopterin or thiamin biosynthesis [K21147; EC 2.7.7.80, 2.7.7.-, 2.8.1.11, 2.8.1.-]
- thiF (CSING_08580): dinucleotide-utilizing enzyme possibly involved in molybdopterin or thiamin biosynthesis [K21147; EC 2.7.7.80, 2.7.7.-, 2.8.1.11, 2.8.1.-]
- moaC (CSING_05780): cyclic pyranopterin monophosphate synthase subunit MoaC [K03637; EC 4.6.1.17]
- CSING_08570: thiamine biosynthesis protein ThiS [K03154]

This pathway is Sulfur relay system - Corynebacterium singulare.
KEGG pathway csx04122
Class: Genetic Information Processing > Folding, sorting and degradation
